DTDP-L-rhamnose biosynthesis in Microvirga brassicacearum

Class: Carbohydrate biosynthesis. Proteins placed by automatic annotation (unreviewed entries).

Member: dTDP-4-dehydrorhamnose 3,5-epimerase (EC 5.1.3.13). Genes: rfbC (FEZ63_03005, A0A5N3PHS4)
  dTDP-4-dehydro-6-deoxy-alpha-D-glucose = dTDP-4-dehydro-beta-L-rhamnose [RHEA:16969]
Member: dTDP-4-dehydrorhamnose reductase (EC 1.1.1.133). Genes: rfbD (FEZ63_03000, A0A5N3PHD4)
  dTDP-beta-L-rhamnose + NADP(+) = dTDP-4-dehydro-beta-L-rhamnose + NADPH + H(+) [RHEA:21796]
